Organism: Chenopodium quinoa
Source: MapMan bin assignment (PLAZA 5.0)

Genes assigned to this bin (6):
AUR62004179, AUR62011646, AUR62013678, AUR62016167, AUR62016474, LOC110692855

MapMan bin: External stimuli response > virus > virus movement > plasmodesmal protein (PDLP)
Identifier: 26.11.1.1
Parent bin: External stimuli response > virus > virus movement
